Lipoprotein biosynthesis (N-acyl transfer) in Geovibrio thiophilus

Class: Protein modification. Proteins placed by automatic annotation (unreviewed entries).

Member: apolipoprotein N-acyltransferase (EC 2.3.1.269). Genes: lnt (EP073_02435, A0A410JVT8)
  N-terminal S-1,2-diacyl-sn-glyceryl-L-cysteinyl-[lipoprotein] + a glycerophospholipid = N-acyl-S-1,2-diacyl-sn-glyceryl-L-cysteinyl-[lipoprotein] + a 2-acyl-sn-glycero-3-phospholipid + H(+) [RHEA:48228]
